RNA processing > RNA modification > tRNA methylation > TRM8-TRM82 tRNA guanosine-methyltransferase complex
Davidia involucrata, MapMan bin assignment (PLAZA 5.0)

Identifier: 16.5.7.3
Parent bin: RNA processing > RNA modification > tRNA methylation
Child terms with annotated genes: RNA processing > RNA modification > tRNA methylation > TRM8-TRM82 tRNA guanosine-methyltransferase complex > component TRM8 (2); RNA processing > RNA modification > tRNA methylation > TRM8-TRM82 tRNA guanosine-methyltransferase complex > component TRM82 (1)

RNA processing > RNA modification > tRNA methylation > TRM8-TRM82 tRNA guanosine-methyltransferase complex > component TRM8 (2):
- Dinv07265
- Dinv07263

RNA processing > RNA modification > tRNA methylation > TRM8-TRM82 tRNA guanosine-methyltransferase complex > component TRM82 (1):
- Dinv34775
